Organism: Lentzea albidocapillata. Proteins placed by automatic annotation (unreviewed entries).

Sub-pathway: D-alanine from L-alanine
Step 1 of 1: alanine racemase (EC 5.1.1.1). Genes: SAMN05660733_00945 (A0A1W2B1E4), SAMN05660733_01529 (A0A1W2BUK7)
  L-alanine = D-alanine [RHEA:20249]

Pathway: D-alanine biosynthesis (amino-acid biosynthesis) in Lentzea albidocapillata.
